# Selenocompound metabolism - Oleispira antarctica
KEGG pathway oai00450
Organism: Oleispira antarctica (Prokaryotes > Bacteria > other Gammaproteobacteria > Oleispira)
The steps and any description are KEGG's general ones. This genome's genes are matched to them by orthology.
Class: Metabolism > Metabolism of other amino acids

[Reactions]
L-Selenocysteine => L-Alanine + Hydrogen selenide. L-Selenocysteine + Reduced acceptor <=> Hydrogen selenide + L-Alanine + Acceptor (R03599, EC 4.4.1.16). Catalysed by cysteine desulfurase / selenocysteine lyase: sufS (OLEAN_C29320).
Hydrogen selenide => Selenophosphoric acid. ATP + Hydrogen selenide + H2O <=> AMP + Selenophosphoric acid + Orthophosphate (R03595, EC 2.7.9.3). Catalysed by selenide, water dikinase: selD (OLEAN_C13440).
Selenate => Adenylyl selenate. ATP + Selenate <=> Diphosphate + Adenylyl selenate (R04929, EC 2.7.7.4). Catalysed by sulfate adenylyltransferase subunit 1: cysN (OLEAN_C19540), cysNC (OLEAN_C10910); sulfate adenylyltransferase subunit 2: cysD (OLEAN_C19550), cysD (OLEAN_C10920).
Selenohomocysteine => L-Selenomethionine. Selenohomocysteine + 5-Methyltetrahydropteroyltri-L-glutamate <=> L-Selenomethionine + Tetrahydropteroyltri-L-glutamate (R09365, EC 2.1.1.13, 2.1.1.14). Catalysed by 5-methyltetrahydrofolate--homocysteine methyltransferase: metH (OLEAN_C20310); 5-methyltetrahydropteroyltriglutamate--homocysteine methyltransferase: metE (OLEAN_C24150).
L-Selenomethionine => Selenomethionyl-tRNA(Met). ATP + L-Selenomethionine + tRNA(Met) <=> AMP + Diphosphate + Selenomethionyl-tRNA(Met) (R04773, EC 6.1.1.10). Catalysed by methionyl-tRNA synthetase: metG (OLEAN_C13640).
Selenite => Hydrogen selenide. Hydrogen selenide + 3 NADP+ + 3 H2O <=> Selenite + 3 NADPH + 5 H+ (R03596, EC 1.8.1.9). Catalysed by thioredoxin reductase (NADPH): trxB (OLEAN_C29060).
Methylselenic acid => Methaneselenol. 2 NADPH + 2 H+ + Methylselenic acid <=> 2 NADP+ + 2 H2O + Methaneselenol (R09372, EC 1.8.1.9). Catalysed by thioredoxin reductase (NADPH): trxB.
